MapMan bin: Protein modification > glycosylation > N-linked glycosylation > dolichol-phosphate-linked oligosaccharide precursor assembly > beta-1,4-mannosyl-transferase (ALG1)
Species: Trifolium pratense
Database: MapMan bin assignment (PLAZA 5.0)
Identifier: 18.1.1.4.3
Parent bin: Protein modification > glycosylation > N-linked glycosylation > dolichol-phosphate-linked oligosaccharide precursor assembly

Genes assigned to this bin (1):
- TPR.G9754
